Aminoacyl-tRNA biosynthesis - Thermococcus indicus
KEGG pathway tic00970
Organism: Thermococcus indicus (Prokaryotes > Archaea > Methanobacteriota > Thermococcus)
Derived from the reference map by orthology, which does not show that the pathway is active here.
Class: Genetic Information Processing > Translation

[Reactions]
L-Tyrosine => L-Tyrosyl-tRNA(Tyr). ATP + L-Tyrosine + tRNA(Tyr) <=> AMP + Diphosphate + L-Tyrosyl-tRNA(Tyr) (R02918, EC 6.1.1.1). Catalysed by tyrosyl-tRNA synthetase: FH039_08110.
L-Alanine => L-Alanyl-tRNA. ATP + L-Alanine + tRNA(Ala) <=> AMP + Diphosphate + L-Alanyl-tRNA (R03038, EC 6.1.1.7). Catalysed by alanyl-tRNA synthetase: alaS (FH039_01165), FH039_01365, FH039_06580, FH039_11445.
L-Arginine => L-Arginyl-tRNA(Arg). ATP + L-Arginine + tRNA(Arg) <=> AMP + Diphosphate + L-Arginyl-tRNA(Arg) (R03646, EC 6.1.1.19). Catalysed by arginyl-tRNA synthetase: FH039_05765.
L-Asparagine => L-Asparaginyl-tRNA(Asn). ATP + L-Asparagine + tRNA(Asn) <=> AMP + Diphosphate + L-Asparaginyl-tRNA(Asn) (R03648, EC 6.1.1.22). Catalysed by asparaginyl-tRNA synthetase: FH039_02815, asnS (FH039_08245).
L-Cysteine => L-Cysteinyl-tRNA(Cys). ATP + L-Cysteine + tRNA(Cys) <=> AMP + Diphosphate + L-Cysteinyl-tRNA(Cys) (R03650, EC 6.1.1.16). Catalysed by cysteinyl-tRNA synthetase: FH039_06420; cysteinyl-tRNA synthetase, unknown class: FH039_07830.
Glutaminyl-tRNA => L-Glutamyl-tRNA(Gln). Glutaminyl-tRNA + L-Glutamate + Orthophosphate + ADP <=> L-Glutamyl-tRNA(Gln) + L-Glutamine + ATP + H2O (R03905, EC 6.3.5.7). Catalysed by glutamyl-tRNA(Gln) amidotransferase subunit E: gatE (FH039_05050); glutamyl-tRNA(Gln) amidotransferase subunit D: gatD (FH039_05055).
Glycine => Glycyl-tRNA(Gly). ATP + Glycine + tRNA(Gly) <=> AMP + Diphosphate + Glycyl-tRNA(Gly) (R03654, EC 6.1.1.14). Catalysed by glycyl-tRNA synthetase: glyS (FH039_07510).
L-Histidine => L-Histidyl-tRNA(His). ATP + L-Histidine + tRNA(His) <=> AMP + Diphosphate + L-Histidyl-tRNA(His) (R03655, EC 6.1.1.21). Catalysed by histidyl-tRNA synthetase: FH039_01150.
L-Isoleucine => L-Isoleucyl-tRNA(Ile). ATP + L-Isoleucine + tRNA(Ile) <=> AMP + Diphosphate + L-Isoleucyl-tRNA(Ile) (R03656, EC 6.1.1.5). Catalysed by isoleucyl-tRNA synthetase: FH039_01605.
L-Leucine => L-Leucyl-tRNA. ATP + L-Leucine + tRNA(Leu) <=> AMP + Diphosphate + L-Leucyl-tRNA (R03657, EC 6.1.1.4). Catalysed by leucyl-tRNA synthetase: leuS (FH039_03325).
L-Lysine => L-Lysyl-tRNA. ATP + L-Lysine + tRNA(Lys) <=> AMP + Diphosphate + L-Lysyl-tRNA (R03658, EC 6.1.1.6). Catalysed by lysyl-tRNA synthetase, class I: FH039_11255.
L-Methionine => L-Methionyl-tRNA. ATP + L-Methionine + tRNA(Met) <=> AMP + Diphosphate + L-Methionyl-tRNA (R03659, EC 6.1.1.10). Catalysed by methionyl-tRNA synthetase: metG (FH039_06245).
L-Phenylalanine => L-Phenylalanyl-tRNA(Phe). ATP + L-Phenylalanine + tRNA(Phe) <=> AMP + Diphosphate + L-Phenylalanyl-tRNA(Phe) (R03660, EC 6.1.1.20). Catalysed by phenylalanyl-tRNA synthetase alpha chain: FH039_05020; phenylalanyl-tRNA synthetase beta chain: FH039_05015.
L-Proline => L-Prolyl-tRNA(Pro). ATP + L-Proline + tRNA(Pro) <=> AMP + Diphosphate + L-Prolyl-tRNA(Pro) (R03661, EC 6.1.1.15). Catalysed by prolyl-tRNA synthetase: FH039_06200.
L-Serine => L-Seryl-tRNA(Ser). ATP + L-Serine + tRNA(Ser) <=> AMP + Diphosphate + L-Seryl-tRNA(Ser) (R03662, EC 6.1.1.11). Catalysed by seryl-tRNA synthetase: serS (FH039_09910).
L-Threonine => L-Threonyl-tRNA(Thr). ATP + L-Threonine + tRNA(Thr) <=> AMP + Diphosphate + L-Threonyl-tRNA(Thr) (R03663, EC 6.1.1.3). Catalysed by threonyl-tRNA synthetase: FH039_04850.
L-Tryptophan => L-Tryptophanyl-tRNA(Trp). ATP + L-Tryptophan + tRNA(Trp) <=> AMP + Diphosphate + L-Tryptophanyl-tRNA(Trp) (R03664, EC 6.1.1.2). Catalysed by tryptophanyl-tRNA synthetase: FH039_00795.
L-Valine => L-Valyl-tRNA(Val). ATP + L-Valine + tRNA(Val) <=> AMP + Diphosphate + L-Valyl-tRNA(Val) (R03665, EC 6.1.1.9). Catalysed by valyl-tRNA synthetase: FH039_07740.
L-Aspartate => L-Aspartyl-tRNA(Asp). tRNA(Asp) + L-Aspartate + ATP <=> L-Aspartyl-tRNA(Asp) + Diphosphate + AMP (R05577, EC 6.1.1.12). Catalysed by aspartyl-tRNA synthetase: aspS (FH039_04460).
L-Glutamate => L-Glutamyl-tRNA(Glu). tRNA(Glu) + L-Glutamate + ATP <=> L-Glutamyl-tRNA(Glu) + Diphosphate + AMP (R05578, EC 6.1.1.17). Catalysed by glutamyl-tRNA synthetase: FH039_04290.
L-Serine => L-Seryl-tRNA(Sec). ATP + L-Serine + tRNA(Sec) <=> AMP + Diphosphate + L-Seryl-tRNA(Sec) (R08218, EC 6.1.1.11). Catalysed by seryl-tRNA synthetase: serS.

[Other genes on the map]
FH039_04415: tRNA-Ala [K14218]
FH039_11280: tRNA-Ala [K14218]
FH039_11665: tRNA-Ala [K14218]
FH039_03135: tRNA-Arg [K14219]
FH039_03210: tRNA-Arg [K14219]
FH039_04260: tRNA-Arg [K14219]
FH039_08240: tRNA-Arg [K14219]
FH039_11160: tRNA-Arg [K14219]
FH039_04160: tRNA-Asn [K14220]
FH039_03510: tRNA-Asp [K14221]
FH039_04070: tRNA-Cys [K14222]
FH039_00645: tRNA-Gln [K14223]
FH039_02385: tRNA-Gln [K14223]
FH039_01905: tRNA-Glu [K14224]
FH039_07730: tRNA-Glu [K14224]
FH039_03205: tRNA-Gly [K14225]
FH039_10535: tRNA-Gly [K14225]
FH039_11900: tRNA-Gly [K14225]
FH039_00085: tRNA-His [K14226]
FH039_01910: tRNA-Ile [K14227]
FH039_03060: tRNA-Leu [K14228]
FH039_03105: tRNA-Leu [K14228]
FH039_03130: tRNA-Leu [K14228]
FH039_09425: tRNA-Leu [K14228]
FH039_11090: tRNA-Leu [K14228]
FH039_03740: tRNA-Lys [K14229]
FH039_09435: tRNA-Lys [K14229]
FH039_04155: tRNA-Met [K14230]
FH039_05860: tRNA-Met [K14230]
FH039_07325: tRNA-Met [K14230]
FH039_10540: tRNA-Phe [K14231]
FH039_03085: tRNA-Pro [K14232]
FH039_03735: tRNA-Pro [K14232]
FH039_04715: tRNA-Pro [K14232]
FH039_03035: tRNA-Ser [K14233]
FH039_04065: tRNA-Ser [K14233]
FH039_04785: tRNA-Ser [K14233]
FH039_08810: tRNA-Ser [K14233]
FH039_04165: tRNA-Thr [K14234]
FH039_04190: tRNA-Thr [K14234]
FH039_08580: tRNA-Thr [K14234]
FH039_00040: tRNA-Tyr [K14236]
FH039_04410: tRNA-Val [K14237]
FH039_09450: tRNA-Val [K14237]
FH039_10530: tRNA-Val [K14237]
[EC:6.3.5.7]
